Hydrogen sulfide biosynthesis in Pleomassaria siparia CBS 279.74

Class: Sulfur metabolism. Proteins placed by automatic annotation (unreviewed entries).

Sub-pathway: sulfite from sulfate
Step 1 of 3: sulfate adenylyltransferase (EC 2.7.7.4); adenylyl-sulfate kinase (EC 2.7.1.25). Genes: MET3 (K504DRAFT_467638, A0A6G1KBE8)
  sulfate + ATP + H(+) = adenosine 5'-phosphosulfate + diphosphate [RHEA:18133]
  adenosine 5'-phosphosulfate + ATP = 3'-phosphoadenylyl sulfate + ADP + H(+) [RHEA:24152]
Step 2 of 3: adenylyl-sulfate kinase (EC 2.7.1.25). Genes: K504DRAFT_470691 (A0A6G1K268)
  adenosine 5'-phosphosulfate + ATP = 3'-phosphoadenylyl sulfate + ADP + H(+) [RHEA:24152]
